Glycine, serine, alanine, and threonine metabolism in Rhizobium etli CFN 42
Subsystem of EMBL GEMs Rhizobium etli CFN 42, a genome-scale metabolic model of Rhizobium etli CFN 42. It holds 4 reactions and 4 genes.
The model file names no subsystems; reactions are grouped by the subsystem or pathway that their identifiers have in BiGG, VMH, KEGG or MetaCyc, so a group may be only a fragment of its pathway.

- L-2-Amino-3-oxobutanoate + CoA → Acetyl-CoA + Glycine in the cytosol. Glycine C acetyltransferase  irreversible (EC 2.3.1.37), encoded by WP_011426195.1.
- L-Homoserine + NAD+ ⇌ L-Aspartate 4-semialdehyde + H+ + NADH in the cytosol. HSDx (EC 1.1.1.3), encoded by WP_011425165.1.
- L-Allo-threonine → Acetaldehyde + Glycine in the cytosol. L-allo-Threonine Aldolase (EC 4.1.2.5), encoded by WP_011424840.1.
- L-Threonine → Acetaldehyde + Glycine in the cytosol. Threonine aldolase (EC 4.1.2.5), encoded by WP_011424840.1 or WP_011426785.1.

Genes: WP_011426195.1, WP_011425165.1, WP_011424840.1, WP_011426785.1